Organism: Globisporangium ultimum DAOM BR144. Proteins placed by automatic annotation (unreviewed entries).

Sub-pathway: D-ribose 5-phosphate from D-ribulose 5-phosphate (non-oxidative stage)
Step 1 of 1: ribose-5-phosphate isomerase (EC 5.3.1.6). Genes: PYU1_G007470 (K3WR92)
  aldehydo-D-ribose 5-phosphate = D-ribulose 5-phosphate [RHEA:14657]

Sub-pathway: D-glyceraldehyde 3-phosphate and beta-D-fructose 6-phosphate from D-ribose 5-phosphate and D-xylulose 5-phosphate (non-oxidative stage)
Step 2 of 3: transaldolase (EC 2.2.1.2). Genes: PYU1_G005357 (K3WK76)
  D-sedoheptulose 7-phosphate + D-glyceraldehyde 3-phosphate = D-erythrose 4-phosphate + beta-D-fructose 6-phosphate [RHEA:17053]

Sub-pathway: D-ribulose 5-phosphate from D-glucose 6-phosphate (oxidative stage)
Step 1 of 3: glucose-6-phosphate dehydrogenase (NADP(+)) (EC 1.1.1.49); glucose-6-phosphate dehydrogenase [NAD(P)(+)] (EC 1.1.1.363). Genes: PYU1_G012757 (K3X6D4)
  D-glucose 6-phosphate + NADP(+) = 6-phospho-D-glucono-1,5-lactone + NADPH + H(+) [RHEA:15841]
Step 2 of 3: 6-phosphogluconolactonase (EC 3.1.1.31). Genes: PYU1_G002178 (K3WB39)
  6-phospho-D-glucono-1,5-lactone + H2O = 6-phospho-D-gluconate + H(+) [RHEA:12556]
Step 3 of 3: phosphogluconate dehydrogenase (NADP(+)-dependent, decarboxylating) (EC 1.1.1.44). Genes: PYU1_G010953 (K3X177)
  6-phospho-D-gluconate + NADP(+) = D-ribulose 5-phosphate + CO2 + NADPH [RHEA:10116]

Pathway: pentose phosphate pathway (carbohydrate degradation) in Globisporangium ultimum DAOM BR144.
